phaeogem Laminaria digitata MALE: urate conversion to allantoin I
Organism: Laminaria digitata
3 reactions and 10 genes.

1. Urate:oxygen oxidoreductase
   urate + dioxygen + H2O -> (S)-5-hydroxyisourate + hydrogen peroxide  (cytosol)
   Genes: (L_digitata_M_contig16025_3_1 and L_digitata_M_contig52998_1_1) or (L_digitata_M_contig100203_1_1 and L_digitata_M_contig61010_1_1 and L_digitata_M_contig125238_1_1 and L_digitata_M_contig4829_1_1)

2. 5-Hydroxyisourate amidohydrolase
   (S)-5-hydroxyisourate + H2O -> (S)-2-oxo-4-hydroxy-4-carboxy-5-ureidoimidazoline + H+  (cytosol)
   Genes: (L_digitata_M_contig42183_1_1) or (L_digitata_M_contig11891_1_1) or (L_digitata_M_contig42183_1_1 and L_digitata_M_contig10193_2_1) or (L_digitata_M_contig10193_2_1) or (L_digitata_M_contig11891_6_1) or (L_digitata_M_contig11891_1_1 and L_digitata_M_contig11891_6_1)

3. rxn04456
   H+ + (S)-2-oxo-4-hydroxy-4-carboxy-5-ureidoimidazoline -> (S)-(+)-allantoin + CO2  (cytosol)
   Genes: (L_digitata_M_contig11891_1_1 and L_digitata_M_contig11891_6_1) or (L_digitata_M_contig11891_1_1) or (L_digitata_M_contig10193_2_1) or (L_digitata_M_contig11891_6_1) or (L_digitata_M_contig42183_1_1 and L_digitata_M_contig10193_2_1)

Genes: L_digitata_M_contig42183_1_1, L_digitata_M_contig11891_1_1, L_digitata_M_contig10193_2_1, L_digitata_M_contig11891_6_1, L_digitata_M_contig16025_3_1, L_digitata_M_contig52998_1_1, L_digitata_M_contig100203_1_1, L_digitata_M_contig61010_1_1, L_digitata_M_contig125238_1_1, L_digitata_M_contig4829_1_1